Pathway: Glutathione metabolism - Plasmodium reichenowi
KEGG pathway prei00480
Organism: Plasmodium reichenowi (Eukaryotes > Protists > Alveolates > Apicomplexans)
Derived from the reference map by orthology, which does not show that the pathway is active here.
Class: Metabolism > Metabolism of other amino acids

Glutathione biosynthesis, glutamate => glutathione (module M00118, partly present)
1. L-Glutamate => gamma-L-Glutamyl-L-cysteine. ATP + L-Glutamate + L-Cysteine <=> ADP + Orthophosphate + gamma-L-Glutamyl-L-cysteine (R00894, EC 6.3.2.2). Catalysed by glutamate---cysteine ligase catalytic subunit: PRSY57_0916900.
2. gamma-L-Glutamyl-L-cysteine => Glutathione. ATP + gamma-L-Glutamyl-L-cysteine + Glycine <=> ADP + Orthophosphate + Glutathione (R00497, EC 6.3.2.3). Catalysed by glutathione synthase: PRSY57_0511400.

Further reactions
  NADPH + Glutathione disulfide => NADP+ + Glutathione. 2 Glutathione + NADP+ <=> Glutathione disulfide + NADPH + H+ (R00115, EC 1.8.1.7). Catalysed by glutathione reductase (NADPH): PRSY57_1419100.
  Glutathione => Glutathione disulfide. Hydrogen peroxide + 2 Glutathione <=> Glutathione disulfide + 2 H2O (R00274, EC 1.11.1.9). Catalysed by glutathione peroxidase: PRSY57_1211300.
  Cys-Gly => Glycine + L-Cysteine. Cys-Gly + H2O <=> L-Cysteine + Glycine (R00899, EC 3.4.11.1). Catalysed by leucyl aminopeptidase: PRSY57_1445500.
  RX + Glutathione => R-S-Glutathione. RX + Glutathione <=> Halide + R-S-Glutathione (R03522, EC 2.5.1.18). Catalysed by glutathione S-transferase: PRSY57_1418600.
  R-S-Cysteinylglycine => S-Substituted L-cysteine + Glycine. R-S-Cysteinylglycine + H2O <=> S-Substituted L-cysteine + Glycine (R04951, EC 3.4.11.1). Catalysed by leucyl aminopeptidase: PRSY57_1445500.
  Glutathione => Glutathione disulfide. 2 Glutathione + ROOH <=> Glutathione disulfide + H2O + ROH (R12578, EC 1.11.1.27). Catalysed by peroxiredoxin 6: PRSY57_0801800.
  Tryparedoxin => Tryparedoxin disulfide. 2'-Deoxyribonucleoside diphosphate + Tryparedoxin disulfide + H2O <=> Ribonucleoside diphosphate + Tryparedoxin (R08363, EC 1.17.4.1). Catalysed by ribonucleoside-diphosphate reductase subunit M1: PRSY57_1436500; ribonucleoside-diphosphate reductase subunit M2: PRSY57_1404900.
  Trypanothione => Trypanothione disulfide. 2'-Deoxyribonucleoside diphosphate + Trypanothione disulfide + H2O <=> Ribonucleoside diphosphate + Trypanothione (R08364, EC 1.17.4.1). Catalysed by ribonucleoside-diphosphate reductase subunit M1: PRSY57_1436500; ribonucleoside-diphosphate reductase subunit M2: PRSY57_1404900.
  NADP+ => NADPH. Isocitrate + NADP+ <=> 2-Oxoglutarate + CO2 + NADPH + H+ (R00267, EC 1.1.1.42). Catalysed by isocitrate dehydrogenase: PRSY57_1344700.
  NADP+ => NADPH. 6-Phospho-D-gluconate + NADP+ <=> D-Ribulose 5-phosphate + CO2 + NADPH + H+ (R01528, EC 1.1.1.44). Catalysed by 6-phosphogluconate dehydrogenase: PRSY57_1454000.
  NADP+ => NADPH. beta-D-Glucose 6-phosphate + NADP+ <=> D-Glucono-1,5-lactone 6-phosphate + NADPH + H+ (R02736, EC 1.1.1.363, 1.1.1.49). Catalysed by glucose-6-phosphate 1-dehydrogenase: PRSY57_1453100.
  Putrescine => Spermidine. S-Adenosylmethioninamine + Putrescine <=> 5'-Methylthioadenosine + Spermidine (R01920, EC 2.5.1.16). Catalysed by spermidine synthase: PRSY57_1127400.
  Cadaverine => Aminopropylcadaverine. S-Adenosylmethioninamine + Cadaverine <=> 5'-Methylthioadenosine + Aminopropylcadaverine (R08359, EC 2.5.1.16). Catalysed by spermidine synthase: PRSY57_1127400.
